MapMan bin: RNA processing > pre-mRNA splicing > U2-type-intron-specific major spliceosome > U2 small nuclear ribonucleoprotein particle (snRNP) > U2AF pre-RNA splicing auxiliary factor heterodimer > small subunit U2AF1/U2AF35
Species: Eragrostis curvula
Database: MapMan bin assignment (PLAZA 5.0)
Identifier: 16.2.1.2.11.1
Parent bin: RNA processing > pre-mRNA splicing > U2-type-intron-specific major spliceosome > U2 small nuclear ribonucleoprotein particle (snRNP) > U2AF pre-RNA splicing auxiliary factor heterodimer

Genes assigned to this bin (2):
- EJB05_17501
- EJB05_52029
